Folate biosynthesis in Rickettsia parkeri (strain Portsmouth)
Subsystem of Path2Models BMID000000141973, a genome-scale metabolic model of Rickettsia parkeri (strain Portsmouth). It holds 20 reactions and 9 genes.
The model assigns no subsystems; reactions are grouped by the KEGG pathway of their KEGG reaction, so a group may be only a fragment of its pathway. Arrows are two-way because the pipeline did not curate directions.

- H(+) + NADH(2-) + folate <=> dihydrofolate(2-) + NAD(+) in the intracellular. dihydrofolate:NAD+ oxidoreductase (EC 1.5.1.3), encoded by MC1_00240. KEGG R02235.
- H(+) + NADH(2-) + dihydrofolate(2-) <=> (6S)-5,6,7,8-tetrahydrofolate + NAD(+) in the intracellular. 5,6,7,8-tetrahydrofolate:NAD+ oxidoreductase (EC 1.5.1.3), encoded by MC1_00240. KEGG R00936.
- 2 H(+) + 2 NADH(2-) + folate <=> (6S)-5,6,7,8-tetrahydrofolate + 2 NAD(+) in the intracellular. 5,6,7,8-tetrahydrofolate:NAD+ oxidoreductase (EC 1.5.1.3), encoded by MC1_00240. KEGG R00937.
- H(+) + dihydrofolate(2-) + NADPH <=> NADP(+) + (6S)-5,6,7,8-tetrahydrofolate in the intracellular. 5,6,7,8-tetrahydrofolate:NADP+ oxidoreductase (EC 1.5.1.3), encoded by MC1_00240. KEGG R00939.
- H(+) + NADPH + folate <=> dihydrofolate(2-) + NADP(+) in the intracellular. dihydrofolate:NADP+ oxidoreductase (EC 1.5.1.3), encoded by MC1_00240. KEGG R02236.
- H(+) + dihydrofolate(2-) + ADP + phosphate <=> ATP + L-glutamate + 7,8-dihydropteroate in the intracellular. 7,8-dihydropteroate:L-glutamate ligase (ADP-forming) (EC 6.3.2.12, 6.3.2.17), encoded by MC1_03810. KEGG R02237.
- 2-Amino-4-hydroxy-6-hydroxymethyl-7,8-dihydropteridine diphosphate + 4-aminobenzoate <=> diphosphate(3-) + 7,8-dihydropteroate in the intracellular. 2-amino-4-hydroxy-6-hydroxymethyl-7,8-dihydropteridine-diphosphate:4-aminobenzoate 2-amino-4-hydroxydihydropteridine-6-methenyltransferase (EC 2.5.1.15), encoded by MC1_00250 or MC1_00255. KEGG R03067.
- H2O + 7,8-dihydropteroate <=> 4-aminobenzoate + 2-amino-6-(hydroxymethyl)-7,8-dihydropteridin-4-ol in the intracellular. 2-amino-4-hydroxy-6-hydroxymethyl-7,8-dihydropteridine:4-aminobenzoate 2-amino-4-hydroxydihydropteridine-6-methenyltransferase (EC 2.5.1.15), encoded by MC1_00250 or MC1_00255. KEGG R03066.
- H(+) + 2-Amino-4-hydroxy-6-hydroxymethyl-7,8-dihydropteridine diphosphate + AMP <=> ATP + 2-amino-6-(hydroxymethyl)-7,8-dihydropteridin-4-ol in the intracellular. ATP:2-amino-4-hydroxy-6-hydroxymethyl-7,8-dihydropteridine 6'-pyrophosphotransferase (EC 2.7.6.3), encoded by MC1_00255 or MC1_00260. KEGG R03503.
- Tetrahydrofolyl-[Glu](n) + ATP + L-glutamate <=> Tetrahydrofolyl-[Glu](n) + ADP + phosphate in the intracellular. Tetrahydrofolyl-[Glu](n):L-glutamate gamma-ligase (ADP-forming) (EC 6.3.2.17), encoded by MC1_03810. KEGG R04241.
- ATP + (6S)-5,6,7,8-tetrahydrofolate + L-glutamate <=> a tetrahydrofolate-glutamate + ADP + phosphate in the intracellular. Tetrahydrofolate:L-glutamate gamma-ligase (ADP-forming) (EC 6.3.2.17), encoded by MC1_03810. KEGG R00942.
- 2 H(+) + 2 NADPH + folate <=> 2 NADP(+) + (6S)-5,6,7,8-tetrahydrofolate in the intracellular. 5,6,7,8-tetrahydrofolate:NADP+ oxidoreductase (EC 1.5.1.3), encoded by MC1_00240. KEGG R00940.
- 3 H(+) + 7-cyano-7-deazaguanine + 2 NADPH <=> 7-ammoniomethyl-7-deazaguanine + 2 NADP(+) in the intracellular. 7-aminomethyl-7-carbaguanine:NADP+ oxidoreductase (EC 1.7.1.13), encoded by MC1_00605. KEGG R07605.
- H(+) + H2O + GTP <=> Formamidopyrimidine nucleoside triphosphate in the intracellular. GTP 8,9-hydrolase (EC 3.5.4.16), encoded by MC1_02985. KEGG R00428.
- H2O + Formamidopyrimidine nucleoside triphosphate <=> 2 H(+) + formate + triaminopyrimidine triphosphate in the intracellular. formamidopyrimidine nucleoside triphosphate amidohydrolase (EC 3.5.4.16), encoded by MC1_02985. KEGG R05046.
- H(+) + triaminopyrimidine triphosphate <=> 2,5-Diamino-6-(5'-triphosphoryl-3',4'-trihydroxy-2'-oxopentyl)- amino-4-oxopyrimidine in the intracellular. 2,5-Diaminopyrimidine nucleoside triphosphate mutase (EC 3.5.4.16), encoded by MC1_02985. KEGG R05048.
- H(+) + H2O + 7,8-dihydroneopterin 3'-triphosphate(4-) <=> 2,5-Diamino-6-(5'-triphosphoryl-3',4'-trihydroxy-2'-oxopentyl)- amino-4-oxopyrimidine in the intracellular. 2-Amino-4-hydroxy-6-(erythro-1,2,3-trihydroxypropyl) dihydropteridine triphosphate hydrolase (EC 3.5.4.16), encoded by MC1_02985. KEGG R04639.
- H(+) + H2O + 7-cyano-7-deazaguanine + ADP + phosphate <=> NH4(+) + ATP + 7-carboxy-7-deazaguanine in the intracellular. 7-carboxy-7-carbaguanine:ammonia ligase (ADP-forming) (EC 6.3.4.20), encoded by MC1_05980. KEGG R09978.
- H(+) + triphosphate(4-) + 6-pyruvoyl-5,6,7,8-tetrahydropterin <=> H(+) + 7,8-dihydroneopterin 3'-triphosphate(4-) in the intracellular. 2-amino-4-hydroxy-6-(erythro-1,2,3-trihydroxypropyl) dihydropteridine triphosphate lyase (EC 4.2.3.12), encoded by MC1_01280. KEGG R04286.
- H(+) + H2O + 7,8-dihydroneopterin 3'-triphosphate(4-) <=> 2 H(+) + 6-carboxy-5,6,7,8-tetrahydropterin + triphosphate(4-) + acetaldehyde in the intracellular. 7,8-dihydroneopterin 3'-triphosphate acetaldehyde-lyase (6-carboxy-5,6,7,8-tetrahydropterin and triphosphate-forming) (EC 4.1.2.50), encoded by MC1_01280. KEGG R09959.